# Homologous recombination - Auxenochlorella protothecoides
KEGG pathway apro03440
Organism: Auxenochlorella protothecoides (Eukaryotes > Plants > Green algae > Trebouxiophyceae)
Derived from the reference map by orthology, which does not show that the pathway is active here.
Class: Genetic Information Processing > Replication and repair

Homologous recombination (HR) is essential for the accurate repair of DNA double-strand breaks (DSBs), potentially lethal lesions. HR takes place in the late S-G2 phase of the cell cycle and involves the generation of a single-stranded region of DNA, followed by strand invasion, formation of a Holliday junction, DNA synthesis using the intact strand as a template, branch migration and resolution. It is investigated that RecA/Rad51 family proteins play a central role. The breast cancer susceptibility protein Brca2 and the RecQ helicase BLM (Bloom syndrome mutated) are tumor suppressors that maintain genome integrity, at least in part, through HR.

Genes:
F751_2810: Protein RecA [K03553]
F751_2905: DNA polymerase I [K02335; EC 2.7.7.7]
F751_6360: Double-strand break repair protein MRE11 [K10865]
F751_0413: Fanconi anemia group J protein-like protein [K15362; EC 5.6.2.3]
F751_1690: Replication protein A 70 kDa DNA-binding subunit [K07466]
F751_6468: Replication protein A 70 kDa DNA-binding subunit [K07466]
F751_4432: Replication factor A protein 2 [K10739]
F751_6529: hypothetical protein [K10740]
F751_3459: DNA repair protein RAD51-like protein [K04482]
F751_0232: DNA repair protein RAD51-like protein 2 [K10869]
F751_2328: DNA repair protein RAD51-like protein 3 [K10870]
F751_4205: DNA repair protein RAD51-like protein 4 [K10871]
F751_1199: DNA repair and recombination protein RAD54-like protein [K10875; EC 5.6.2.-]
F751_5418: DNA repair and recombination protein RAD54B [K10877; EC 5.6.2.-]
F751_3702: DNA polymerase delta catalytic subunit [K02327; EC 2.7.7.7]
F751_6509: DNA polymerase delta catalytic subunit [K02327; EC 2.7.7.7]
F751_1341: DNA polymerase delta small subunit [K02328]
F751_6056: DNA polymerase delta subunit 3 [K03504]
F751_1740: DNA polymerase delta subunit 4 [K03505]
F751_1741: DNA polymerase delta subunit 4 [K03505]
F751_0285: ATP-dependent DNA helicase Q-like 4A [K10901; EC 5.6.2.4]
F751_0560: DNA topoisomerase 3-alpha [K03165; EC 5.6.2.1]
F751_5200: Crossover junction endonuclease MUS81 [K08991; EC 3.1.22.-]
